# Carbohydrate digestion and absorption - Orcinus orca (killer whale)
KEGG pathway oor04973
Organism: Orcinus orca (killer whale) (Eukaryotes > Animals > Mammals > Artiodactyla)
Derived from the reference map by orthology, which does not show that the pathway is active here.
Class: Organismal Systems > Digestive system

Interactions and regulation (reference wiring, genes placed by orthology):
  D-Fructose activates PIK3R3 group (PIK3R3, PIK3R2, PIK3R1, PIK3CA, PIK3CD, PIK3CB).
  PIK3R3 group activates Phosphatidylinositol-3,4,5-trisphosphate.
  Phosphatidylinositol-3,4,5-trisphosphate activates AKT2/AKT1/AKT3.
  AKT2/AKT1/AKT3 indirectly activates SLC2A5.
  The complex of TAS1R2 + TAS1R3 activates GNAT3.
  GNAT3 activates PLCB1 group (PLCB1, PLCB4, PLCB3, PLCB2).
  PLCB1 group activates Diacylglycerol.
  Diacylglycerol activates PRKCB.
  PRKCB indirectly activates SLC2A2.

Genes:
  HK1 (101271458): hexokinase-1 isoform X1 [K00844; EC 2.7.1.1]
  HKDC1 (101271708): hexokinase HKDC1 isoform X2 [K00844; EC 2.7.1.1]
  HK2 (101278255): hexokinase-2 isoform X1 [K00844; EC 2.7.1.1]
  HK3 (101281461): hexokinase-3 [K00844; EC 2.7.1.1]
  PIK3CA (101278075): phosphatidylinositol 4,5-bisphosphate 3-kinase catalytic subunit alpha isoform [K00922; EC 2.7.1.153]
  PIK3CD (101278974): phosphatidylinositol 4,5-bisphosphate 3-kinase catalytic subunit delta isoform isoform X2 [K00922; EC 2.7.1.153]
  PIK3CB (101283011): phosphatidylinositol 4,5-bisphosphate 3-kinase catalytic subunit beta isoform isoform X1 [K00922; EC 2.7.1.153]
  G6PC3 (101281224): glucose-6-phosphatase 3 isoform X1 [K01084; EC 3.1.3.9]
  G6PC2 (101283146): glucose-6-phosphatase 2 isoform X1 [K01084; EC 3.1.3.9]
  G6PC1 (101288353): glucose-6-phosphatase catalytic subunit 1 [K01084; EC 3.1.3.9]
  101288524: pancreatic alpha-amylase isoform X5 [K01176; EC 3.2.1.1]
  SI (101284967): sucrase-isomaltase, intestinal [K01203; EC 3.2.1.48, 3.2.1.10]
  LCT (101270599): lactase/phlorizin hydrolase [K01229; EC 3.2.1.108, 3.2.1.62]
  ATP1A1 (101279507): sodium/potassium-transporting ATPase subunit alpha-1 [K01539; EC 7.2.2.13]
  ATP1A3 (101280223): sodium/potassium-transporting ATPase subunit alpha-3 isoform X2 [K01539; EC 7.2.2.13]
  ATP1A4 (101288540): LOW QUALITY PROTEIN: sodium/potassium-transporting ATPase subunit alpha-4 [K01539; EC 7.2.2.13]
  ATP1A2 (101288792): sodium/potassium-transporting ATPase subunit alpha-2 [K01539; EC 7.2.2.13]
  ATP1B3 (101277459): sodium/potassium-transporting ATPase subunit beta-3 [K01540]
  ATP1B1 (101286190): sodium/potassium-transporting ATPase subunit beta-1 [K01540]
  ATP1B2 (101286264): sodium/potassium-transporting ATPase subunit beta-2 [K01540]
  ATP1B4 (101286948): protein ATP1B4 isoform X2 [K01540]
  PIK3R3 (101277568): phosphatidylinositol 3-kinase regulatory subunit gamma isoform X1 [K02649]
  PIK3R2 (101281352): phosphatidylinositol 3-kinase regulatory subunit beta isoform X2 [K02649]
  PIK3R1 (101285437): phosphatidylinositol 3-kinase regulatory subunit alpha isoform X1 [K02649]
  AKT2 (101272095): RAC-beta serine/threonine-protein kinase isoform X1 [K04456; EC 2.7.11.1]
  AKT1 (101273316): RAC-alpha serine/threonine-protein kinase isoform X2 [K04456; EC 2.7.11.1]
  AKT3 (101288103): RAC-gamma serine/threonine-protein kinase isoform X2 [K04456; EC 2.7.11.1]
  TAS1R2 (101270385): LOW QUALITY PROTEIN: taste receptor type 1 member 2 [K04625]
  TAS1R3 (101277197): LOW QUALITY PROTEIN: taste receptor type 1 member 3 [K04626]
  CACNA1D (101276749): voltage-dependent L-type calcium channel subunit alpha-1D isoform X1 [K04851]
  PLCB1 (101270548): 1-phosphatidylinositol 4,5-bisphosphate phosphodiesterase beta-1 isoform X1 [K05858; EC 3.1.4.11]
  PLCB4 (101270961): 1-phosphatidylinositol 4,5-bisphosphate phosphodiesterase beta-4 isoform X1 [K05858; EC 3.1.4.11]
  PLCB3 (101274558): 1-phosphatidylinositol 4,5-bisphosphate phosphodiesterase beta-3 isoform X1 [K05858; EC 3.1.4.11]
  PLCB2 (101281417): 1-phosphatidylinositol 4,5-bisphosphate phosphodiesterase beta-2 isoform X9 [K05858; EC 3.1.4.11]
  SLC2A2 (101285939): solute carrier family 2, facilitated glucose transporter member 2 isoform X1 [K07593]
  SLC2A5 (101277761): MFS transporter, SP family, solute carrier family 2 (facilitated glucose/fructose transporter), member 5 [K08143]
  SLC37A4 (101273460): MFS transporter, OPA family, solute carrier family 37 (glycerol-6-phosphate transporter), member 4 [K08171]
  MGAM (101288403): maltase-glucoamylase isoform X1 [K12047; EC 3.2.1.20, 3.2.1.3]
  101270222: solute carrier family 5 (sodium/glucose cotransporter), member 1 [K14158]
  SLC5A1 (101289611): solute carrier family 5 (sodium/glucose cotransporter), member 1 [K14158]
  PRKCB (101277002): protein kinase C beta type isoform X1 [K19662; EC 2.7.11.13]
  GNAT3 (101271969): guanine nucleotide-binding protein G(t) subunit alpha 3 [K19729]
